NAA20: predicted functional interactions
Reactome functional interaction network. Organism: Homo sapiens.

- NAA20 has a predicted functional interaction (classifier score) with NAA25 (0.95).